# Efferocytosis - Mesorhizobium onobrychidis
KEGG pathway moh04148
Organism: Mesorhizobium onobrychidis (Prokaryotes > Bacteria > Alphaproteobacteria > Mesorhizobium)
Genes are placed on KEGG's reference pathway by orthology. The organism may not use every step.
Class: Cellular Processes > Transport and catabolism

Genes:
  IHQ72_01845: arginase family protein [K01476; EC 3.5.3.1]
  IHQ72_12545: arginase family protein [K01476; EC 3.5.3.1]
  IHQ72_12630: arginase family protein [K01476; EC 3.5.3.1]
  IHQ72_31275: arginase family protein [K01476; EC 3.5.3.1]
  IHQ72_10425: type III PLP-dependent enzyme [K01581; EC 4.1.1.17]
  IHQ72_16720: alanine racemase [K01581; EC 4.1.1.17]
  petA (IHQ72_11820): ubiquinol-cytochrome c reductase iron-sulfur subunit [K00411; EC 7.1.1.8]
